Methylerythritol phosphate pathway

Organism: Phyllostachys edulis
Source: Plant Reactome R-PED-1119464; GO: isopentenyl diphosphate biosynthetic process, methylerythritol phosphate pathway (GO:0019288)

Inferred computationally, by protein orthology, from the curated rice pathway; names of forms and residue numbers follow that pathway's proteins.

Part of: Cofactor biosyntheses

Steps, following the curated links (steps without a link are placed after those that make their inputs):

(1) 1-deoxy-D-xylulose-5-phosphate synthase
Inputs: GA3P + PYR
Outputs: 1-deoxy-D-xylulose 5-phosphate + CO2
Compartment: plastid stroma
Catalysed by: 1-deoxy-D-xylulose-5-phosphate synthase, 1-deoxy-D-xylulose-5-phosphate synthase activity (EC 2.2.1.7)
Where:
  GA3P = D-glyceraldehyde 3-phosphate(2-)
  PYR = pyruvate
  1-deoxy-D-xylulose-5-phosphate synthase = any of Homologues of transketolase (LOC_OS05G33840.1), PH01004769G0020
  Homologues of transketolase (LOC_OS05G33840.1) = any of PH01000766G0630, PH01001414G0220

(2) 2-C-methyl-D-erythritol-4-phosphate+NADP+->1-deoxy-D-xylulose 5-phosphate+NADPH
Inputs: 1-deoxy-D-xylulose 5-phosphate + NADPH
Outputs: 2-C-methyl-D-erythritol-4-phosphate + NADP+
Compartment: plastid stroma
Catalysed by: Homologues of 1-deoxy-D-xylulose 5-phosphate reductoisomerase (LOC_OS01G01710.1), 1-deoxy-D-xylulose-5-phosphate reductoisomerase activity (EC 1.1.1.267)
Where:
  2-C-methyl-D-erythritol-4-phosphate = 2-C-methyl-D-erythritol 4-(dihydrogen phosphate)
  Homologues of 1-deoxy-D-xylulose 5-phosphate reductoisomerase (LOC_OS01G01710.1) = any of PH01000260G0630, PH01002623G0110
Follows, from another pathway: 1-deoxy-D-xylulose-5-phosphate synthase (in Pyridoxal 5'-phosphate biosynthesis)
Followed by: step 3

(3) 2-C-methyl-D-erythritol 4-phosphate cytidylyltransferase
Inputs: 2-C-methyl-D-erythritol-4-phosphate + CTP
Outputs: 4-(cytidine 5'-diphospho)-2-C-methyl-D-erythritol + PPi
Compartment: plastid stroma
Catalysed by: PH01000071G0770, 2-C-methyl-D-erythritol 4-phosphate cytidylyltransferase activity (EC 2.7.7.60)
Where:
  4-(cytidine 5'-diphospho)-2-C-methyl-D-erythritol = 4-CDP-2-C-methyl-D-erythritol
Followed by: step 4

(4) 4-(cytidine 5'-diphospho)-2-C-methyl-D-erythritol kinase
Inputs: 4-(cytidine 5'-diphospho)-2-C-methyl-D-erythritol + ATP
Outputs: 2-phospho-4-(cytidine 5'-diphospho)-2-C-methyl-D-erythritol + ADP
Compartment: plastid stroma
Catalysed by: PH01000295G0870, 4-(cytidine 5'-diphospho)-2-C-methyl-D-erythritol kinase activity (EC 2.7.1.148)
Where:
  2-phospho-4-(cytidine 5'-diphospho)-2-C-methyl-D-erythritol = 4-CDP-2-C-methyl-D-erythritol 2-phosphate
Followed by: step 5

(5) 2-C-methyl-D-erythritol 2,4-cyclodiphosphate synthase
Inputs: 2-phospho-4-(cytidine 5'-diphospho)-2-C-methyl-D-erythritol
Outputs: 2-C-methyl-D-erythritol-2,4-cyclodiphosphate + cytidine 5'-monophosphate
Compartment: plastid stroma
Catalysed by: 2-C-methyl-D-erythritol 2,4-cyclodiphosphate synthase., 2-C-methyl-D-erythritol 2,4-cyclodiphosphate synthase activity (EC 4.6.1.12)
Where:
  2-C-methyl-D-erythritol-2,4-cyclodiphosphate = 2-C-methyl-D-erythritol 2,4-cyclic diphosphate
  2-C-methyl-D-erythritol 2,4-cyclodiphosphate synthase. = any of PH01003968G0050, PH01000073G1260
Followed by: step 6

(6) 1-hydroxy-2-methyl-2-(E)-butenyl 4-diphosphate+H2O+a protein disulfide->2-C-methyl-D-erythritol-2,4-cyclodiphosphate+a protein dithiol
Inputs: 2-C-methyl-D-erythritol-2,4-cyclodiphosphate + a protein dithiol
Outputs: 1-hydroxy-2-methyl-2-(E)-butenyl 4-diphosphate + a protein disulfide + H2O
Compartment: plastid stroma
Catalysed by: Homologues of hydroxymethylbutenyl 4-diphosphate synthase (LOC_OS02G39160.1), oxidoreductase activity, acting on CH or CH2 groups, disulfide as acceptor (EC 1.17.4)
Where:
  a protein dithiol = protein dithiol
  1-hydroxy-2-methyl-2-(E)-butenyl 4-diphosphate = (2E)-4-hydroxy-3-methylbut-2-en-1-yl diphosphate
  a protein disulfide = protein disulfide
  Homologues of hydroxymethylbutenyl 4-diphosphate synthase (LOC_OS02G39160.1) = any of PH01000255G0720, PH01000089G0920

(7) 1-hydroxy-2-methyl-2-(E)-butenyl 4-diphosphate+NAD(P)H+H+->delta3-isopentenyl-PP+NAD(P)++H2O
Inputs: 1-hydroxy-2-methyl-2-(E)-butenyl 4-diphosphate + NAD(P)H + H+
Outputs: IPPP + H2O + NAD(P)+
Compartment: plastid stroma
Catalysed by: Homologues of 4-hydroxy-3-methylbut-2-enyl diphosphate reductase (LOC_OS03G52170.1), 4-hydroxy-3-methylbut-2-enyl diphosphate reductase activity (EC 1.17.7.4)
Where:
  NAD(P)H = any of NADH, NADPH
  IPPP = isopentenyl diphosphate(3-)
  NAD(P)+ = any of NAD+, NADP+
  Homologues of 4-hydroxy-3-methylbut-2-enyl diphosphate reductase (LOC_OS03G52170.1) = any of PH01001125G0430, PH01001439G0210
Followed by: step 8
Leads on, in another pathway, to: isopentenyl-diphosphate delta-isomerase (in Mevalonate pathway)

(8) Isopentenyl-diphosphate delta-isomerase
Inputs: IPPP
Outputs: DMAPP
Compartment: plastid stroma
Where:
  DMAPP = prenyl diphosphate
Follows, from another pathway: diphosphomevalonate decarboxylase (in Mevalonate pathway)

(9) 1-hydroxy-2-methyl-2-(E)-butenyl 4-diphosphate+NAD(P)H+H+->dimethylallyl-PP+NAD(P)++H2O
Inputs: 1-hydroxy-2-methyl-2-(E)-butenyl 4-diphosphate + NAD(P)H + H+
Outputs: DMAPP + NAD(P)+ + H2O
Compartment: plastid stroma
Catalysed by: Homologues of 4-hydroxy-3-methylbut-2-enyl diphosphate reductase (LOC_OS03G52170.1), 4-hydroxy-3-methylbut-2-enyl diphosphate reductase activity (EC 1.17.7.4)

Members (13): PH01000071G0770, PH01000073G1260, PH01000089G0920, PH01000255G0720, PH01000260G0630, PH01000295G0870, PH01000766G0630, PH01001125G0430, PH01001414G0220, PH01001439G0210, PH01002623G0110, PH01003968G0050, PH01004769G0020